# Peptidoglycan biosynthesis - Akkermansia biwaensis
KEGG pathway abiw00550
Organism: Akkermansia biwaensis (Prokaryotes > Bacteria > Verrucomicrobiota > Akkermansia)
Derived from the reference map by orthology, which does not show that the pathway is active here.
Class: Metabolism > Glycan biosynthesis and metabolism

## Reactions
UDP-N-acetyl-alpha-D-glucosamine => UDP-N-acetyl-3-(1-carboxyvinyl)-D-glucosamine. Phosphoenolpyruvate + UDP-N-acetyl-alpha-D-glucosamine <=> UDP-N-acetyl-3-(1-carboxyvinyl)-D-glucosamine + Orthophosphate (R00660, EC 2.5.1.7). Catalysed by UDP-N-acetylglucosamine 1-carboxyvinyltransferase: murA (Abiwalacus_22660).
UDP-N-acetylmuramate => UDP-N-acetylmuramoyl-L-alanine. ATP + UDP-N-acetylmuramate + L-Alanine <=> ADP + Orthophosphate + UDP-N-acetylmuramoyl-L-alanine (R03193, EC 6.3.2.8). Catalysed by UDP-N-acetylmuramate--alanine ligase: Abiwalacus_07650.
UDP-N-acetylmuramoyl-L-alanine => UDP-N-acetylmuramoyl-L-alanyl-D-glutamate. ATP + UDP-N-acetylmuramoyl-L-alanine + D-Glutamate <=> ADP + Orthophosphate + UDP-N-acetylmuramoyl-L-alanyl-D-glutamate (R02783, EC 6.3.2.9). Catalysed by UDP-N-acetylmuramoylalanine--D-glutamate ligase: Abiwalacus_07610.
UDP-N-acetylmuramoyl-L-alanyl-gamma-D-glutamyl-L-lysine + D-Alanyl-D-alanine => UDPMurNAc(oyl-L-Ala-D-gamma-Glu-L-Lys-D-Ala-D-Ala). ATP + UDP-N-acetylmuramoyl-L-alanyl-gamma-D-glutamyl-L-lysine + D-Alanyl-D-alanine <=> ADP + Orthophosphate + UDPMurNAc(oyl-L-Ala-D-gamma-Glu-L-Lys-D-Ala-D-Ala) (R04573, EC 6.3.2.10). Catalysed by UDP-N-acetylmuramoyl-tripeptide--D-alanyl-D-alanine ligase: murF (Abiwalacus_07590).
UDPMurNAc(oyl-L-Ala-D-gamma-Glu-L-Lys-D-Ala-D-Ala) + di-trans,poly-cis-Undecaprenyl phosphate => MurAc(oyl-L-Ala-D-gamma-Glu-L-Lys-D-Ala-D-Ala)-diphospho-undecaprenol. UDPMurNAc(oyl-L-Ala-D-gamma-Glu-L-Lys-D-Ala-D-Ala) + di-trans,poly-cis-Undecaprenyl phosphate <=> UMP + MurAc(oyl-L-Ala-D-gamma-Glu-L-Lys-D-Ala-D-Ala)-diphospho-undecaprenol (R05629, EC 2.7.8.13). Catalysed by phospho-N-acetylmuramoyl-pentapeptide-transferase: mraY (Abiwalacus_07600).
MurAc(oyl-L-Ala-D-gamma-Glu-L-Lys-D-Ala-D-Ala)-diphospho-undecaprenol => Undecaprenyl-diphospho-N-acetylmuramoyl-(N-acetylglucosamine)-L-alanyl-gamma-D-glutamyl-L-lysyl-D-alanyl-D-alanine. MurAc(oyl-L-Ala-D-gamma-Glu-L-Lys-D-Ala-D-Ala)-diphospho-undecaprenol + UDP-N-acetyl-alpha-D-glucosamine <=> Undecaprenyl-diphospho-N-acetylmuramoyl-(N-acetylglucosamine)-L-alanyl-gamma-D-glutamyl-L-lysyl-D-alanyl-D-alanine + UDP (R05662, EC 2.4.1.227). Catalysed by UDP-N-acetylglucosamine--N-acetylmuramyl-(pentapeptide) pyrophosphoryl-undecaprenol N-acetylglucosamine transferase: murG (Abiwalacus_07640).
UDP-N-acetylmuramoyl-L-alanyl-D-glutamate => UDP-N-acetylmuramoyl-L-alanyl-gamma-D-glutamyl-meso-2,6-diaminopimelate. ATP + UDP-N-acetylmuramoyl-L-alanyl-D-glutamate + meso-2,6-Diaminoheptanedioate <=> ADP + Orthophosphate + UDP-N-acetylmuramoyl-L-alanyl-gamma-D-glutamyl-meso-2,6-diaminopimelate (R02788, EC 6.3.2.13). Catalysed by UDP-N-acetylmuramoyl-L-alanyl-D-glutamate--2,6-diaminopimelate ligase: murE (Abiwalacus_07580).
UDP-N-acetylmuramoyl-L-alanyl-gamma-D-glutamyl-meso-2,6-diaminopimelate + D-Alanyl-D-alanine => UDP-N-acetylmuramoyl-L-alanyl-D-glutamyl-6-carboxy-L-lysyl-D-alanyl-D-alanine. ATP + UDP-N-acetylmuramoyl-L-alanyl-gamma-D-glutamyl-meso-2,6-diaminopimelate + D-Alanyl-D-alanine <=> ADP + Orthophosphate + UDP-N-acetylmuramoyl-L-alanyl-D-glutamyl-6-carboxy-L-lysyl-D-alanyl-D-alanine (R04617, EC 6.3.2.10). Catalysed by UDP-N-acetylmuramoyl-tripeptide--D-alanyl-D-alanine ligase: murF.
UDP-N-acetylmuramoyl-L-alanyl-D-glutamyl-6-carboxy-L-lysyl-D-alanyl-D-alanine + di-trans,poly-cis-Undecaprenyl phosphate => Undecaprenyl-diphospho-N-acetylmuramoyl-L-alanyl-D-glutamyl-meso-2,6-diaminopimeloyl-D-alanyl-D-alanine. UDP-N-acetylmuramoyl-L-alanyl-D-glutamyl-6-carboxy-L-lysyl-D-alanyl-D-alanine + di-trans,poly-cis-Undecaprenyl phosphate <=> UMP + Undecaprenyl-diphospho-N-acetylmuramoyl-L-alanyl-D-glutamyl-meso-2,6-diaminopimeloyl-D-alanyl-D-alanine (R05630, EC 2.7.8.13). Catalysed by phospho-N-acetylmuramoyl-pentapeptide-transferase: mraY.
Undecaprenyl-diphospho-N-acetylmuramoyl-L-alanyl-D-glutamyl-meso-2,6-diaminopimeloyl-D-alanyl-D-alanine => Undecaprenyl-diphospho-N-acetylmuramoyl-(N-acetylglucosamine)-L-alanyl-D-glutamyl-meso-2,6-diaminopimeloyl-D-alanyl-D-alanine. Undecaprenyl-diphospho-N-acetylmuramoyl-L-alanyl-D-glutamyl-meso-2,6-diaminopimeloyl-D-alanyl-D-alanine + UDP-N-acetyl-alpha-D-glucosamine <=> Undecaprenyl-diphospho-N-acetylmuramoyl-(N-acetylglucosamine)-L-alanyl-D-glutamyl-meso-2,6-diaminopimeloyl-D-alanyl-D-alanine + UDP (R05032, EC 2.4.1.227). Catalysed by UDP-N-acetylglucosamine--N-acetylmuramyl-(pentapeptide) pyrophosphoryl-undecaprenol N-acetylglucosamine transferase: murG.
D-Alanine <=> D-Alanyl-D-alanine. ATP + 2 D-Alanine <=> ADP + Orthophosphate + D-Alanyl-D-alanine (R01150, EC 6.3.2.4). Catalysed by D-alanine-D-alanine ligase: ddlB (Abiwalacus_07660).
trans,trans-Farnesyl diphosphate => di-trans,poly-cis-Undecaprenyl diphosphate. trans,trans-Farnesyl diphosphate + 8 Isopentenyl diphosphate <=> di-trans,poly-cis-Undecaprenyl diphosphate + 8 Diphosphate (R06447, EC 2.5.1.31). Catalysed by undecaprenyl diphosphate synthase: Abiwalacus_16040.
di-trans,poly-cis-Undecaprenyl diphosphate => di-trans,poly-cis-Undecaprenyl phosphate. di-trans,poly-cis-Undecaprenyl diphosphate + H2O <=> di-trans,poly-cis-Undecaprenyl phosphate + Orthophosphate (R05627, EC 3.6.1.27). Catalysed by undecaprenyl-diphosphatase: uppP2 (Abiwalacus_22400).

## Other genes on the map
ponA (Abiwalacus_17340): penicillin-binding protein [K05366; EC 2.4.99.28, 3.4.16.4]
Abiwalacus_07630: stage V sporulation protein E [K03588; EC 2.4.99.28]
Abiwalacus_13300: hypothetical protein [K05515; EC 3.4.16.4]
Abiwalacus_02810: hypothetical protein [K07258; EC 3.4.16.4]
Abiwalacus_14080: hypothetical protein [K07258; EC 3.4.16.4]
